# Pancreatic secretion - Neomonachus schauinslandi (Hawaiian monk seal)
KEGG pathway nsu04972
Organism: Neomonachus schauinslandi (Hawaiian monk seal) (Eukaryotes > Animals > Mammals > Carnivora)
Projected from a reference pathway through KEGG orthologs, so not all of it need apply to this organism.
Class: Organismal Systems > Digestive system

Interactions and regulation (reference wiring, genes placed by orthology):
* Key: -> activation, -| inhibition, => induced expression, =| repressed expression, --- binding, -+- dissociation, ..> indirect effect, -/- lost interaction, ... state change.
* Acetylcholine -> CHRM3
* CHRM3 -> 110579709 [GNAQ]
* 110579709 [GNAQ] -> PLCB3 group (PLCB3, PLCB1, PLCB4, PLCB2)
* PLCB3 group -> Diacylglycerol; D-myo-Inositol 1,4,5-trisphosphate
* Diacylglycerol -> PRKCA/PRKCB/PRKCG
* D-myo-Inositol 1,4,5-trisphosphate -> ITPR1/ITPR2/ITPR3
* CCK is linked to CCKAR (relation type not given)
* CCKAR -> 110579709 [GNAQ]
* CCKAR -> CD38/BST1 (indirect effect)
* CD38/BST1 -> Cyclic ADP-ribose; Nicotinic acid adenine dinucleotide phosphate
* Cyclic ADP-ribose -> RYR2
* Nicotinic acid adenine dinucleotide phosphate -> TPCN2
* Calcium cation ..> KCNQ1
* Calcium cation -> CLCA1/CLCA2/CLCA4; KCNMA1
* Calcium cation -> RYR2
* SCTR -> 110569839 [GNAS]/110569914 [GNAS]
* 110569839 [GNAS]/110569914 [GNAS] -> ADCY1 group (ADCY1, ADCY2, ADCY3, ADCY4, ADCY5, ADCY6, ADCY7, ADCY8, ADCY9)
* ADCY1 group -> 3',5'-Cyclic AMP
* 3',5'-Cyclic AMP -> KCNMA1; CFTR (indirect effect)

Genes:
* 110574727: group IIE secretory phospholipase A2-like [K01047; EC 3.1.1.4]
* 110574728: phospholipase A2 group V [K01047; EC 3.1.1.4]
* 110574729: group IID secretory phospholipase A2-like [K01047; EC 3.1.1.4]
* 110574730: LOW QUALITY PROTEIN: group IIF secretory phospholipase A2-like [K01047; EC 3.1.1.4]
* PLA2G12A (110575513): group XIIA secretory phospholipase A2 [K01047; EC 3.1.1.4]
* 110588046: group 10 secretory phospholipase A2-like [K01047; EC 3.1.1.4]
* PLA2G12B (110589351): group XIIB secretory phospholipase A2-like protein isoform X1 [K01047; EC 3.1.1.4]
* 110591829: group XIIA secretory phospholipase A2-like [K01047; EC 3.1.1.4]
* PLA2G3 (110592427): group 3 secretory phospholipase A2 [K01047; EC 3.1.1.4]
* PLA2G1B (110592564): phospholipase A2 [K01047; EC 3.1.1.4]
* 110580499: alpha-amylase [K01176; EC 3.2.1.1]
* CD38 (110571283): ADP-ribosyl cyclase/cyclic ADP-ribose hydrolase 1 [K01242; EC 3.2.2.6, 2.4.99.20]
* CPB1 (110576787): carboxypeptidase B [K01291; EC 3.4.17.2]
* CPA2 (110588991): carboxypeptidase A2 [K01298; EC 3.4.17.15]
* CPB2 (110587683): carboxypeptidase B2 [K01300; EC 3.4.17.20]
* 110582968: anionic trypsin [K01312; EC 3.4.21.4]
* 110582989: cationic trypsin isoform X2 [K01312; EC 3.4.21.4]
* 123323760: cationic trypsin isoform X1 [K01312; EC 3.4.21.4]
* 110575376: pancreatic endopeptidase E [K01345; EC 3.4.21.70]
* FXYD2 (110586251): sodium\/potassium-transporting ATPase subunit gamma [K01538]
* ATP1A2 (110573336): sodium\/potassium-transporting ATPase subunit alpha-2 [K01539; EC 7.2.2.13]
* 110573415: sodium\/potassium-transporting ATPase subunit alpha-4 isoform X1 [K01539; EC 7.2.2.13]
* ATP1A1 (110580523): sodium\/potassium-transporting ATPase subunit alpha-1 isoform X1 [K01539; EC 7.2.2.13]
* ATP1A3 (110582287): sodium\/potassium-transporting ATPase subunit alpha-3 [K01539; EC 7.2.2.13]
* ATP1B3 (110570633): sodium/potassium-transporting ATPase subunit beta-3 [K01540]
* ATP1B1 (110574151): sodium/potassium-transporting ATPase subunit beta-1 [K01540]
* ATP1B4 (110576864): protein ATP1B4 isoform X1 [K01540]
* ATP1B2 (110584657): sodium/potassium-transporting ATPase subunit beta-2 [K01540]
* 110585337: sodium/potassium-transporting ATPase subunit beta-3-like [K01540]
* PRKCA (110570410): protein kinase C alpha type [K02677; EC 2.7.11.13]
* CHRM3 (110586035): muscarinic acetylcholine receptor M3 [K04131]
* CCKAR (110571312): cholecystokinin receptor type A [K04194]
* RAP1A (110580572): ras-related protein Rap-1A [K04353]
* RAC1 (110571993): ras-related C3 botulinum toxin substrate 1 isoform X1 [K04392]
* 110572663: LOW QUALITY PROTEIN: ras-related C3 botulinum toxin substrate 1-like [K04392]
* 110571294: LOW QUALITY PROTEIN: transforming protein RhoA-like [K04513]
* RHOA (110577553): transforming protein RhoA [K04513]
* SCTR (110585714): secretin receptor [K04588]
* 110569839: neuroendocrine secretory protein 55 [K04632]
* 110569914: guanine nucleotide-binding protein G(s) subunit alpha isoforms XLas isoform X1 [K04632]
* 110579709: guanine nucleotide-binding protein G(q) subunit alpha [K04634]
* KCNQ1 (110576218): potassium voltage-gated channel subfamily KQT member 1 [K04926]
* KCNMA1 (110589197): calcium-activated potassium channel subunit alpha-1 isoform X1 [K04936]
* ITPR1 (110584934): inositol 1,4,5-trisphosphate receptor type 1 isoform X1 [K04958]
* ITPR2 (110580957): inositol 1,4,5-trisphosphate receptor type 2 [K04959]
* ITPR3 (110575641): inositol 1,4,5-trisphosphate receptor type 3 isoform X1 [K04960]
* RYR2 (110585996): ryanodine receptor 2 [K04962]
* TRPC1 (110570689): short transient receptor potential channel 1 isoform X1 [K04964]
* CLCA1 (110580451): calcium-activated chloride channel regulator 1 [K05027]
* CLCA2 (110580449): calcium-activated chloride channel regulator 2 isoform X1 [K05028]
* CLCA4 (110580646): calcium-activated chloride channel regulator 4 [K05030]
* CFTR (110588952): cystic fibrosis transmembrane conductance regulator [K05031; EC 5.6.1.6]
* CCK (110570813): cholecystokinin [K05226]
* SLC9A1 (110575192): sodium/hydrogen exchanger 1 [K05742]
* ATP2B3 (110574545): P-type Ca2+ transporter type 2B [K05850; EC 7.2.2.10]
* ATP2B4 (110577271): P-type Ca2+ transporter type 2B [K05850; EC 7.2.2.10]
* ATP2B1 (110577878): P-type Ca2+ transporter type 2B [K05850; EC 7.2.2.10]
* ATP2B2 (110585076): P-type Ca2+ transporter type 2B [K05850; EC 7.2.2.10]
* ATP2A2 (110588354): sarcoplasmic/endoplasmic reticulum calcium ATPase 2 isoform X2 [K05853; EC 7.2.2.10]
* ATP2A1 (110589782): LOW QUALITY PROTEIN: sarcoplasmic/endoplasmic reticulum calcium ATPase 1 [K05853; EC 7.2.2.10]
* ATP2A3 (110593319): sarcoplasmic/endoplasmic reticulum calcium ATPase 3 isoform X2 [K05853; EC 7.2.2.10]
* PLCB3 (110575943): 1-phosphatidylinositol 4,5-bisphosphate phosphodiesterase beta-3 isoform X1 [K05858; EC 3.1.4.11]
* PLCB1 (110579316): 1-phosphatidylinositol 4,5-bisphosphate phosphodiesterase beta-1 [K05858; EC 3.1.4.11]
* PLCB4 (110579349): 1-phosphatidylinositol 4,5-bisphosphate phosphodiesterase beta-4 isoform X1 [K05858; EC 3.1.4.11]
* PLCB2 (110585213): 1-phosphatidylinositol 4,5-bisphosphate phosphodiesterase beta-2 isoform X1 [K05858; EC 3.1.4.11]
* RAP1B (110570611): ras-related protein Rap-1b [K07836]
* RAB3D (110593761): ras-related protein Rab-3D [K07884]
* RAB27B (110576885): ras-related protein Rab-27B [K07886]
* RAB8A (110574468): ras-related protein Rab-8A [K07901]
* RAB11A (110583820): ras-related protein Rab-11A [K07904]
* ADCY1 (110592662): adenylate cyclase type 1 [K08041; EC 4.6.1.1]
* ADCY2 (110591563): adenylate cyclase type 2 [K08042; EC 4.6.1.1]
* ADCY3 (110587205): adenylate cyclase type 3 isoform X1 [K08043; EC 4.6.1.1]
* ADCY4 (110585498): adenylate cyclase type 4 [K08044; EC 4.6.1.1]
* ADCY5 (110582647): adenylate cyclase type 5 [K08045; EC 4.6.1.1]
* ADCY6 (110593651): adenylate cyclase type 6 [K08046; EC 4.6.1.1]
* ADCY7 (110593510): adenylate cyclase type 7 [K08047; EC 4.6.1.1]
* ADCY8 (110578940): adenylate cyclase type 8 [K08048; EC 4.6.1.1]
* ADCY9 (110588085): adenylate cyclase type 9 [K08049; EC 4.6.1.1]
* CPA1 (110588922): carboxypeptidase A1 [K08779; EC 3.4.17.1]
* CPA3 (110576786): carboxypeptidase A3 [K08780; EC 3.4.17.1]
* CTRL (110592505): chymotrypsin-like protease [K09632; EC 3.4.21.-]
* SLC12A2 (110591279): solute carrier family 12 member 2 isoform X1 [K10951]
* CEL (110581351): bile salt-activated lipase [K12298; EC 3.1.1.3, 3.1.1.13]
* SLC4A4 (110591534): solute carrier family 4 (sodium bicarbonate cotransporter), member 4 [K13575]
* SLC4A2 (110582955): solute carrier family 4 (anion exchanger), member 2 [K13855]
* PNLIP (110589595): pancreatic triacylglycerol lipase isoform X1 [K14073; EC 3.1.1.3]
* PNLIPRP1 (110589341): inactive pancreatic lipase-related protein 1 [K14074; EC 3.1.1.3]
* 110589307: pancreatic lipase-related protein 2-like [K14075; EC 3.1.1.3]
* TPCN2 (110576390): two pore calcium channel protein 2 [K14077]
* SLC26A3 (110574263): solute carrier family 26 (chloride anion exchanger), member 3 [K14078]
* BST1 (110581065): ADP-ribosyl cyclase/cyclic ADP-ribose hydrolase 2 [K18152; EC 3.2.2.6, 2.4.99.20]
* CA2 (110579119): carbonic anhydrase 2 [K18245; EC 4.2.1.1]
* PRKCB (110577506): protein kinase C beta type [K19662; EC 2.7.11.13]
* PRKCG (110573626): protein kinase C gamma type [K19663; EC 2.7.11.13]
